A KEGG organism pathway
Organism: Candidatus Bipolaricaulis anaerobius (Prokaryotes > Bacteria > Bacteria incertae sedis > Bipolaricaulis)
The steps and any description are KEGG's general ones. This genome's genes are matched to them by orthology.

## Reaction sequence 1
(1) GTP => 2,5-Diamino-6-(5-phospho-D-ribosylamino)pyrimidin-4(3H)-one. GTP + 4 H2O <=> Formate + 2,5-Diamino-6-(5-phospho-D-ribosylamino)pyrimidin-4(3H)-one + 2 Orthophosphate (R00425, EC 3.5.4.25). Catalysed by 3,4-dihydroxy 2-butanone 4-phosphate synthase / GTP cyclohydrolase II: ribBA (BARAN1_0214).
(2) 2,5-Diamino-6-(5-phospho-D-ribosylamino)pyrimidin-4(3H)-one => 5-Amino-6-(5'-phosphoribosylamino)uracil. 2,5-Diamino-6-(5-phospho-D-ribosylamino)pyrimidin-4(3H)-one + H2O <=> 5-Amino-6-(5'-phosphoribosylamino)uracil + Ammonia (R03459, EC 3.5.4.26). Catalysed by diaminohydroxyphosphoribosylaminopyrimidine deaminase / 5-amino-6-(5-phosphoribosylamino)uracil reductase: ribD (BARAN1_0290).
(3) 5-Amino-6-(5'-phosphoribosylamino)uracil => 5-Amino-6-(5'-phospho-D-ribitylamino)uracil. 5-Amino-6-(5'-phospho-D-ribitylamino)uracil + NADP+ <=> 5-Amino-6-(5'-phosphoribosylamino)uracil + NADPH + H+ (R03458, EC 1.1.1.193). Catalysed by diaminohydroxyphosphoribosylaminopyrimidine deaminase / 5-amino-6-(5-phosphoribosylamino)uracil reductase: ribD.
(4) 5-Amino-6-(5'-phospho-D-ribitylamino)uracil => 5-Amino-6-(1-D-ribitylamino)uracil. 5-Amino-6-(5'-phospho-D-ribitylamino)uracil + H2O <=> 5-Amino-6-(1-D-ribitylamino)uracil + Orthophosphate (R07280, EC 3.1.3.104). Catalysed by FMN hydrolase / 5-amino-6-(5-phospho-D-ribitylamino)uracil phosphatase: BARAN1_0543.
(5) New starting compound: D-Ribulose 5-phosphate => L-3,4-Dihydroxybutan-2-one 4-phosphate. D-Ribulose 5-phosphate <=> L-3,4-Dihydroxybutan-2-one 4-phosphate + Formate (R07281, EC 4.1.99.12). Catalysed by 3,4-dihydroxy 2-butanone 4-phosphate synthase / GTP cyclohydrolase II: ribBA.
(6) 5-Amino-6-(1-D-ribitylamino)uracil + L-3,4-Dihydroxybutan-2-one 4-phosphate => 6,7-Dimethyl-8-(D-ribityl)lumazine. 5-Amino-6-(1-D-ribitylamino)uracil + L-3,4-Dihydroxybutan-2-one 4-phosphate <=> 6,7-Dimethyl-8-(D-ribityl)lumazine + 2 H2O + Orthophosphate (R04457, EC 2.5.1.78). Catalysed by 6,7-dimethyl-8-ribityllumazine synthase: ribE (BARAN1_0213).
(7) 6,7-Dimethyl-8-(D-ribityl)lumazine => Riboflavin. 2 6,7-Dimethyl-8-(D-ribityl)lumazine <=> Riboflavin + 5-Amino-6-(1-D-ribitylamino)uracil (R00066, EC 2.5.1.9). Catalysed by riboflavin synthase: ribE (BARAN1_0215).
(8) Riboflavin => FMN. ATP + Riboflavin <=> ADP + FMN (R00549, EC 2.7.1.26). Catalysed by riboflavin kinase / FMN adenylyltransferase: BARAN1_1235.
(9) FMN => FAD. ATP + FMN <=> Diphosphate + FAD (R00161, EC 2.7.7.2). Catalysed by riboflavin kinase / FMN adenylyltransferase: BARAN1_1235.

## Further reactions
* FMN => Riboflavin. FMN + H2O <=> Riboflavin + Orthophosphate (R00548, EC 3.1.3.102). Catalysed by FMN hydrolase / 5-amino-6-(5-phospho-D-ribitylamino)uracil phosphatase: BARAN1_0543.
* Dimethylallyl diphosphate => Dimethylallyl phosphate. Dimethylallyl diphosphate + H2O <=> Dimethylallyl phosphate + Orthophosphate (R12896, EC 3.6.1.-). Catalysed by ADP-ribose diphosphatase: BARAN1_0077.

This pathway is Riboflavin metabolism - Candidatus Bipolaricaulis anaerobius.
KEGG pathway bana00740
Class: Metabolism > Metabolism of cofactors and vitamins

## Modules complete in this genome
* Riboflavin biosynthesis, plants and bacteria, GTP => riboflavin/FMN/FAD (M00125)
